UDP-alpha-D-glucuronate biosynthesis in Thiosulfativibrio zosterae

Class: Nucleotide-sugar biosynthesis. Proteins placed by automatic annotation (unreviewed entries).

Sub-pathway: UDP-alpha-D-glucuronate from UDP-alpha-D-glucose
Step 1 of 1: UDP-glucose 6-dehydrogenase (EC 1.1.1.22). Genes: THMIRHAT_07040 (A0A6F8PLK8)
  UDP-alpha-D-glucose + 2 NAD(+) + H2O = UDP-alpha-D-glucuronate + 2 NADH + 3 H(+) [RHEA:23596]
